MapMan bin: Protein modification > phosphorylation > TKL protein kinase superfamily > MLK protein kinase families > protein kinase (MLK-I)
Species: Actinidia chinensis
Database: MapMan bin assignment (PLAZA 5.0)
Identifier: 18.4.1.31.1
Parent bin: Protein modification > phosphorylation > TKL protein kinase superfamily > MLK protein kinase families

Genes assigned to this bin (2):
- Actinidia10107
- Actinidia22713
